IMP biosynthesis via de novo pathway in Caballeronia hypogeia

Class: Purine metabolism. Proteins placed by automatic annotation (unreviewed entries).

Sub-pathway: IMP from 5-formamido-1-(5-phospho-D-ribosyl)imidazole-4-carboxamide
Step 1 of 1: IMP cyclohydrolase (EC 3.5.4.10); phosphoribosylaminoimidazolecarboxamide formyltransferase (EC 2.1.2.3). Genes: purH (AWB79_00162, A0A157Z2X4)
  IMP + H2O = 5-formamido-1-(5-phospho-D-ribosyl)imidazole-4-carboxamide [RHEA:18445]
  (6R)-10-formyltetrahydrofolate + 5-amino-1-(5-phospho-beta-D-ribosyl)imidazole-4-carboxamide = 5-formamido-1-(5-phospho-D-ribosyl)imidazole-4-carboxamide + (6S)-5,6,7,8-tetrahydrofolate [RHEA:22192]

Sub-pathway: N(1)-(5-phospho-D-ribosyl)glycinamide from 5-phospho-alpha-D-ribose 1-diphosphate
Step 1 of 2: amidophosphoribosyltransferase (EC 2.4.2.14). Genes: purF (AWB79_06465, A0A158D4Z9)
  5-phospho-beta-D-ribosylamine + L-glutamate + diphosphate = 5-phospho-alpha-D-ribose 1-diphosphate + L-glutamine + H2O [RHEA:14905]
Step 2 of 2: phosphoribosylamine--glycine ligase (EC 6.3.4.13). Genes: purD (AWB79_01411, A0A157ZV52)
  5-phospho-beta-D-ribosylamine + glycine + ATP = N(1)-(5-phospho-beta-D-ribosyl)glycinamide + ADP + phosphate + H(+) [RHEA:17453]

Sub-pathway: N(2)-formyl-N(1)-(5-phospho-D-ribosyl)glycinamide from N(1)-(5-phospho-D-ribosyl)glycinamide (10-formyl THF route)
Step 1 of 1: phosphoribosylglycinamide formyltransferase 1 (EC 2.1.2.2). Genes: purN (AWB79_01721, A0A157ZZV8)
  N(1)-(5-phospho-beta-D-ribosyl)glycinamide + (6R)-10-formyltetrahydrofolate = N(2)-formyl-N(1)-(5-phospho-beta-D-ribosyl)glycinamide + (6S)-5,6,7,8-tetrahydrofolate + H(+) [RHEA:15053]

Sub-pathway: N(2)-formyl-N(1)-(5-phospho-D-ribosyl)glycinamide from N(1)-(5-phospho-D-ribosyl)glycinamide (formate route)
Step 1 of 1: phosphoribosylglycinamide formyltransferase 2 (EC 6.3.1.21). Genes: purT (AWB79_01429, A0A157ZVD9)
  N(1)-(5-phospho-beta-D-ribosyl)glycinamide + formate + ATP = N(2)-formyl-N(1)-(5-phospho-beta-D-ribosyl)glycinamide + ADP + phosphate + H(+) [RHEA:24829]

Sub-pathway: 5-amino-1-(5-phospho-D-ribosyl)imidazole from N(2)-formyl-N(1)-(5-phospho-D-ribosyl)glycinamide
Step 1 of 2: phosphoribosylformylglycinamidine synthase (EC 6.3.5.3). Genes: purL (AWB79_04786, A0A158C5L2)
  N(2)-formyl-N(1)-(5-phospho-beta-D-ribosyl)glycinamide + L-glutamine + ATP + H2O = 2-formamido-N(1)-(5-O-phospho-beta-D-ribosyl)acetamidine + L-glutamate + ADP + phosphate + H(+) [RHEA:17129]
Step 2 of 2: phosphoribosylformylglycinamidine cyclo-ligase (EC 6.3.3.1). Genes: purM (AWB79_00064, A0A157Z108)
  2-formamido-N(1)-(5-O-phospho-beta-D-ribosyl)acetamidine + ATP = 5-amino-1-(5-phospho-beta-D-ribosyl)imidazole + ADP + phosphate + H(+) [RHEA:23032]

Sub-pathway: 5-amino-1-(5-phospho-D-ribosyl)imidazole-4-carboxylate from 5-amino-1-(5-phospho-D-ribosyl)imidazole (N5-CAIR route)
Step 1 of 2: 5-(carboxyamino)imidazole ribonucleotide synthase (EC 6.3.4.18). Genes: purK (AWB79_00022, A0A157Z0R1)
  5-amino-1-(5-phospho-beta-D-ribosyl)imidazole + hydrogencarbonate + ATP = 5-carboxyamino-1-(5-phospho-D-ribosyl)imidazole + ADP + phosphate + 2 H(+) [RHEA:19317]
Step 2 of 2: 5-(carboxyamino)imidazole ribonucleotide mutase (EC 5.4.99.18). Genes: purE (AWB79_00023, A0A157Z0C4)
  5-carboxyamino-1-(5-phospho-D-ribosyl)imidazole + H(+) = 5-amino-1-(5-phospho-D-ribosyl)imidazole-4-carboxylate [RHEA:13193]

Sub-pathway: 5-amino-1-(5-phospho-D-ribosyl)imidazole-4-carboxamide from 5-amino-1-(5-phospho-D-ribosyl)imidazole-4-carboxylate
Step 1 of 2: phosphoribosylaminoimidazolesuccinocarboxamide synthase (EC 6.3.2.6). Genes: purC (AWB79_00024, A0A157Z0C0)
  5-amino-1-(5-phospho-D-ribosyl)imidazole-4-carboxylate + L-aspartate + ATP = (2S)-2-[5-amino-1-(5-phospho-beta-D-ribosyl)imidazole-4-carboxamido]succinate + ADP + phosphate + 2 H(+) [RHEA:22628]
Step 2 of 2: adenylosuccinate lyase (EC 4.3.2.2). Genes: AWB79_07335 (A0A158DRQ6)
  N(6)-(1,2-dicarboxyethyl)-AMP = fumarate + AMP [RHEA:16853]
  (2S)-2-[5-amino-1-(5-phospho-beta-D-ribosyl)imidazole-4-carboxamido]succinate = 5-amino-1-(5-phospho-beta-D-ribosyl)imidazole-4-carboxamide + fumarate [RHEA:23920]

Sub-pathway: formate from 10-formyl-5,6,7,8-tetrahydrofolate
Step 1 of 1: formyltetrahydrofolate deformylase (EC 3.5.1.10). Genes: purU (AWB79_00231, A0A157Z457), purU (AWB79_03537, A0A158BE69)
  (6R)-10-formyltetrahydrofolate + H2O = (6S)-5,6,7,8-tetrahydrofolate + formate + H(+) [RHEA:19833]
